Organism: Mus musculus (translated from human by orthology)

Regulation collected from pathway and interaction resources:
1. Atm (Serine-protein kinase ATM) acts on [this gene product] [SPIKE; PMID 17525332]
2. Signalling regulators without a cited paper, each activates [this gene product]: Gna12, Gna13, Gnb1, Gngt1 [Wang]
3. Ar (Androgen receptor) regulates transcription of [this gene product] [HTRIdb; PMID 20610535]
4. E2f4 (Transcription factor E2F4) regulates transcription of [this gene product] [HTRIdb; PMID 17531812]
5. Hif1a (Hypoxia-inducible factor 1-alpha) regulates transcription of [this gene product] [PAZAR, ReMap, DoRothEA confidence B; PMID 21447827]
6. Nr1i2 (Nuclear receptor subfamily 1 group I member 2) induces transcription of [this gene product] [HTRI, HTRIdb, DoRothEA confidence D; PMID 19129222]
7. Binding partners, no direction known: Arfgef1 [HINT, HPRD, IntAct; PMID 10716990, 19332778, 22084092, 35271311]; Mycbp [HINT, IntAct; PMID 16866877, 33961781, 35271311]; Prkar1a [HINT, HPRD, Lit-BM-17; PMID 12571360, 19332778]; Prkar2a [HPRD, Lit-BM-17; PMID 12571360]

Target: Arfgef2
Identifier: A2A5R2
Protein name: Brefeldin A-inhibited guanine nucleotide-exchange protein 2